A KEGG organism pathway
Organism: Campylobacter bilis (Prokaryotes > Bacteria > Campylobacterota > Campylobacter)
Derived from the reference map by orthology, which does not show that the pathway is active here.
Only part of this genome's gene assignments is listed here.

## Reactions
- L-Glutamate <=> Ammonia + 2-Oxoglutarate. L-Glutamate + NADP+ + H2O <=> 2-Oxoglutarate + Ammonia + NADPH + H+ (R00248, EC 1.4.1.13). Catalysed by glutamate synthase (NADPH) large chain: gltB (ACEN41_07590).
- L-Glutamine + 2-Oxoglutarate => L-Glutamate. 2 L-Glutamate + NADP+ <=> L-Glutamine + 2-Oxoglutarate + NADPH + H+ (R00114, EC 1.4.1.13). Catalysed by glutamate synthase (NADPH) large chain: gltB.
- L-Glutamate => L-Glutamine. ATP + L-Glutamate + Ammonia <=> ADP + Orthophosphate + L-Glutamine (R00253, EC 6.3.1.2). Catalysed by glutamine synthetase: glnA (ACEN41_02985).
- L-Glutamine => Ammonia + L-Glutamate. L-Glutamine + H2O <=> L-Glutamate + Ammonia (R00256, EC 6.3.5.5). Catalysed by carbamoyl-phosphate synthase large subunit: carB (ACEN41_00935); carbamoyl-phosphate synthase small subunit: carA (ACEN41_06530).
- L-Glutamine => Carbamoyl phosphate. 2 ATP + L-Glutamine + HCO3- + H2O <=> 2 ADP + Orthophosphate + L-Glutamate + Carbamoyl phosphate (R00575, EC 6.3.5.5). Catalysed by carbamoyl-phosphate synthase large subunit: carB; carbamoyl-phosphate synthase small subunit: carA.
- L-Glutamine => D-Glucosamine 6-phosphate. L-Glutamine + D-Fructose 6-phosphate <=> L-Glutamate + D-Glucosamine 6-phosphate (R00768, EC 2.6.1.16). Catalysed by glutamine---fructose-6-phosphate transaminase (isomerizing): glmS (ACEN41_05875).
- L-Glutamine => 5-Phosphoribosylamine. 5-Phosphoribosylamine + Diphosphate + L-Glutamate <=> L-Glutamine + 5-Phospho-alpha-D-ribose 1-diphosphate + H2O (R01072, EC 2.4.2.14). Catalysed by amidophosphoribosyltransferase: purF (ACEN41_00650).
- (S)-1-Pyrroline-5-carboxylate <=> L-Glutamate. (S)-1-Pyrroline-5-carboxylate + NAD+ + 2 H2O <=> L-Glutamate + NADH + H+ (R00707, EC 1.2.1.88). Catalysed by RHH-type transcriptional regulator, proline utilization regulon repressor / proline dehydrogenase / delta 1-pyrroline-5-carboxylate dehydrogenase: ACEN41_06585.
- (S)-1-Pyrroline-5-carboxylate <=> L-Glutamate. (S)-1-Pyrroline-5-carboxylate + NADP+ + 2 H2O <=> L-Glutamate + NADPH + H+ (R00708, EC 1.2.1.88). Catalysed by RHH-type transcriptional regulator, proline utilization regulon repressor / proline dehydrogenase / delta 1-pyrroline-5-carboxylate dehydrogenase: ACEN41_06585.
- L-Aspartate <=> Oxaloacetate. L-Aspartate + 2-Oxoglutarate <=> Oxaloacetate + L-Glutamate (R00355, EC 2.6.1.1). Catalysed by aspartate aminotransferase: ACEN41_03245.
- L-Asparagine => L-Aspartate. L-Asparagine + H2O <=> L-Aspartate + Ammonia (R00485, EC 3.5.1.1). Catalysed by L-asparaginase: ACEN41_07670.
- L-Aspartate => Fumarate. L-Aspartate <=> Fumarate + Ammonia (R00490, EC 4.3.1.1). Catalysed by aspartate ammonia-lyase: aspA (ACEN41_00195).
- N6-(1,2-Dicarboxyethyl)-AMP => Fumarate. N6-(1,2-Dicarboxyethyl)-AMP <=> Fumarate + AMP (R01083, EC 4.3.2.2). Catalysed by adenylosuccinate lyase: purB (ACEN41_07640).
- L-Aspartate => N-Carbamoyl-L-aspartate. Carbamoyl phosphate + L-Aspartate <=> Orthophosphate + N-Carbamoyl-L-aspartate (R01397, EC 2.1.3.2). Catalysed by aspartate carbamoyltransferase catalytic subunit: ACEN41_04740.
- N-(L-Arginino)succinate => Fumarate. N-(L-Arginino)succinate <=> Fumarate + L-Arginine (R01086, EC 4.3.2.1). Catalysed by argininosuccinate lyase: argH (ACEN41_03975).

The pathway described above: Alanine, aspartate and glutamate metabolism - Campylobacter bilis
KEGG pathway cbii00250
Class: Metabolism > Amino acid metabolism
